A KEGG organism pathway
Organism: Acinetobacter sp. BHS4 (Prokaryotes > Bacteria > other Gammaproteobacteria > Acinetobacter)
The steps and any description are KEGG's general ones. This genome's genes are matched to them by orthology.

Reaction sequence 1:
1. Oxaloacetate => Phosphoenolpyruvate. GTP + Oxaloacetate <=> GDP + Phosphoenolpyruvate + CO2 (R00431, EC 4.1.1.32). Catalysed by phosphoenolpyruvate carboxykinase (GTP): KIP84_04245. Alternatively: ITP + Oxaloacetate <=> IDP + Phosphoenolpyruvate + CO2 (R00726, EC 4.1.1.32). Catalysed by phosphoenolpyruvate carboxykinase (GTP): KIP84_04245.
2. Phosphoenolpyruvate <=> 2-Phospho-D-glycerate. 2-Phospho-D-glycerate <=> Phosphoenolpyruvate + H2O (R00658, EC 4.2.1.11). Catalysed by enolase 1/2/3: eno (KIP84_07910).
3. 2-Phospho-D-glycerate <=> 3-Phospho-D-glycerate (R01518, EC 5.4.2.12). Catalysed by 2,3-bisphosphoglycerate-independent phosphoglycerate mutase: gpmI (KIP84_17430).
4. 3-Phospho-D-glycerate <=> 3-Phospho-D-glyceroyl phosphate. ATP + 3-Phospho-D-glycerate <=> ADP + 3-Phospho-D-glyceroyl phosphate (R01512, EC 2.7.2.3). Catalysed by phosphoglycerate kinase: KIP84_09730.
5. 3-Phospho-D-glyceroyl phosphate <=> D-Glyceraldehyde 3-phosphate. D-Glyceraldehyde 3-phosphate + Orthophosphate + NAD+ <=> 3-Phospho-D-glyceroyl phosphate + NADH + H+ (R01061, EC 1.2.1.12). Catalysed by glyceraldehyde 3-phosphate dehydrogenase (phosphorylating): KIP84_04905, KIP84_12365.
6. D-Glyceraldehyde 3-phosphate <=> Glycerone phosphate (R01015, EC 5.3.1.1). Catalysed by triosephosphate isomerase (TIM): tpiA (KIP84_16930).
7. Glycerone phosphate + D-Glyceraldehyde 3-phosphate <=> D-Fructose 1,6-bisphosphate. D-Fructose 1,6-bisphosphate <=> Glycerone phosphate + D-Glyceraldehyde 3-phosphate (R01068, EC 4.1.2.13). Catalysed by fructose-bisphosphate aldolase, class II: fba (KIP84_09720).
8. D-Fructose 1,6-bisphosphate => D-Fructose 6-phosphate. D-Fructose 1,6-bisphosphate + H2O <=> D-Fructose 6-phosphate + Orthophosphate (R00762, EC 3.1.3.11). Catalysed by fructose-1,6-bisphosphatase I: KIP84_04600.

Reaction sequence 2:
1. Pyruvate + Thiamin diphosphate => 2-(alpha-Hydroxyethyl)thiamine diphosphate. Pyruvate + Thiamin diphosphate <=> 2-(alpha-Hydroxyethyl)thiamine diphosphate + CO2 (R00014, EC 1.2.4.1). Catalysed by pyruvate dehydrogenase E1 component: aceE (KIP84_00790).
2. 2-(alpha-Hydroxyethyl)thiamine diphosphate + Enzyme N6-(lipoyl)lysine <=> [Dihydrolipoyllysine-residue acetyltransferase] S-acetyldihydrolipoyllysine + Thiamin diphosphate (R03270, EC 1.2.4.1). Catalysed by pyruvate dehydrogenase E1 component: aceE.
3. [Dihydrolipoyllysine-residue acetyltransferase] S-acetyldihydrolipoyllysine <=> Acetyl-CoA + Enzyme N6-(dihydrolipoyl)lysine. Acetyl-CoA + Enzyme N6-(dihydrolipoyl)lysine <=> CoA + [Dihydrolipoyllysine-residue acetyltransferase] S-acetyldihydrolipoyllysine (R02569, EC 2.3.1.12). Catalysed by pyruvate dehydrogenase E2 component (dihydrolipoyllysine-residue acetyltransferase): KIP84_00795, KIP84_09085.
- Alternative to steps 1-3: Pyruvate => Acetyl-CoA. Pyruvate + CoA + NAD+ <=> Acetyl-CoA + CO2 + NADH + H+ (R00209, EC 1.2.1.104). Catalysed by pyruvate dehydrogenase E1 component: aceE; dihydrolipoyl dehydrogenase: KIP84_02750, lpdA (KIP84_04035), lpdA (KIP84_09080); pyruvate dehydrogenase E2 component (dihydrolipoyllysine-residue acetyltransferase): KIP84_00795, KIP84_09085.
4. Enzyme N6-(dihydrolipoyl)lysine <=> Enzyme N6-(lipoyl)lysine. Enzyme N6-(dihydrolipoyl)lysine + NAD+ <=> Enzyme N6-(lipoyl)lysine + NADH + H+ (R07618, EC 1.8.1.4). Catalysed by dihydrolipoyl dehydrogenase: KIP84_02750, lpdA.

Further reactions:
- alpha-D-Glucose 6-phosphate <=> D-Fructose 6-phosphate (R13199, EC 5.3.1.9). Catalysed by glucose-6-phosphate isomerase: pgi (KIP84_18225).
- alpha-D-Glucose <=> beta-D-Glucose (R01602, EC 5.1.3.3). Catalysed by aldose 1-epimerase: KIP84_13695.
- alpha-D-Glucose 6-phosphate <=> beta-D-Glucose 6-phosphate (R02739, EC 5.3.1.9). Catalysed by glucose-6-phosphate isomerase: pgi.
- alpha-D-Glucose 6-phosphate <=> beta-D-Fructose 6-phosphate (R02740, EC 5.3.1.9). Catalysed by glucose-6-phosphate isomerase: pgi.
- D-Glyceraldehyde 3-phosphate => 3-Phospho-D-glycerate. D-Glyceraldehyde 3-phosphate + NADP+ + H2O <=> 3-Phospho-D-glycerate + NADPH + H+ (R01058, EC 1.2.1.9). Catalysed by glyceraldehyde-3-phosphate dehydrogenase (NADP+): KIP84_16120.
- Pyruvate <=> Phosphoenolpyruvate. ATP + Pyruvate + H2O <=> AMP + Phosphoenolpyruvate + Orthophosphate (R00199, EC 2.7.9.2). Catalysed by pyruvate, water dikinase: ppsA (KIP84_06485).
- Acetate => Acetyl-CoA. ATP + Acetate + CoA <=> AMP + Diphosphate + Acetyl-CoA (R00235, EC 6.2.1.1). Catalysed by acetyl-CoA synthetase: acs (KIP84_00880), KIP84_18005.
- Acetaldehyde <=> Acetate. Acetaldehyde + NADP+ + H2O <=> Acetate + NADPH + H+ (R00711, EC 1.2.1.-). Catalysed by aldehyde dehydrogenase: KIP84_06815.
- Ethanol <=> Acetaldehyde. Ethanol + NADP+ <=> Acetaldehyde + NADPH + H+ (R00746, EC 1.1.1.2). Catalysed by alcohol/geraniol dehydrogenase (NADP+): KIP84_00230.
- Ethanol <=> Acetaldehyde. Ethanol + NAD+ <=> Acetaldehyde + NADH + H+ (R00754, EC 1.1.1.1). Catalysed by S-(hydroxymethyl)glutathione dehydrogenase / alcohol dehydrogenase: KIP84_08710; alcohol dehydrogenase: KIP84_06830.
- D-Glucose 1-phosphate <=> alpha-D-Glucose 6-phosphate (R00959, EC 5.4.2.2). Catalysed by phosphomannomutase / phosphoglucomutase: KIP84_14125.

The pathway described above: Glycolysis / Gluconeogenesis - Acinetobacter sp. BHS4
KEGG pathway acie00010
Class: Metabolism > Carbohydrate metabolism

Glycolysis is the process of converting glucose into pyruvate and generating small amounts of ATP (energy) and NADH (reducing power). It is a central pathway that produces important precursor metabolites: six-carbon compounds of glucose-6P and fructose-6P and three-carbon compounds of glycerone-P, glyceraldehyde-3P, glycerate-3P, phosphoenolpyruvate, and pyruvate. Acetyl-CoA, another important precursor metabolite, is produced by oxidative decarboxylation of pyruvate. When the enzyme genes of this pathway are examined in completely sequenced genomes, the reaction steps of three-carbon compounds from glycerone-P to pyruvate form a conserved core module, which is found in almost all organisms and which sometimes contains operon structures in bacterial genomes. Gluconeogenesis is a synthesis pathway of glucose from noncarbohydrate precursors. It is essentially a reversal of glycolysis with minor variations of alternative paths.

Modules complete in this genome:
- Gluconeogenesis, oxaloacetate => fructose-6P (M00003)
- Pyruvate oxidation, pyruvate => acetyl-CoA (M00307)
